Molybdopterin biosynthesis in Scophthalmus maximus

Class: Cofactor biosynthesis. Proteins placed by automatic annotation (unreviewed entries).

Member: molybdopterin molybdotransferase (EC 2.10.1.1); molybdopterin adenylyltransferase (EC 2.7.7.75). Genes: SMAX5B_007630 (A0A2U9CKE0), SMAX5B_000186 (A0A2U9CUE6)
  adenylyl-molybdopterin + molybdate = Mo-molybdopterin + AMP + H(+) [RHEA:35047]
  molybdopterin + ATP + H(+) = adenylyl-molybdopterin + diphosphate [RHEA:31331]
Member: molybdopterin-synthase adenylyltransferase (EC 2.7.7.80); molybdopterin synthase sulfurtransferase (EC 2.8.1.11). Genes: MOCS3 (SMAX5B_003440, A0A2U9CPV9)
  [molybdopterin-synthase sulfur-carrier protein]-C-terminal Gly-Gly + ATP + H(+) = [molybdopterin-synthase sulfur-carrier protein]-C-terminal Gly-Gly-AMP + diphosphate [RHEA:43616]
  [molybdopterin-synthase sulfur-carrier protein]-C-terminal Gly-Gly-AMP + S-sulfanyl-L-cysteinyl-[cysteine desulfurase] + AH2 = [molybdopterin-synthase sulfur-carrier protein]-C-terminal-Gly-aminoethanethioate + L-cysteinyl-[cysteine desulfurase] + A + AMP + 2 H(+) [RHEA:48612]
Member: cyclic pyranopterin monophosphate synthase (EC 4.6.1.17); GTP 3',8-cyclase (EC 4.1.99.22). Genes: SMAX5B_016085 (A0A2U9CKA2)
  (8S)-3',8-cyclo-7,8-dihydroguanosine 5'-triphosphate = cyclic pyranopterin phosphate + diphosphate [RHEA:49580]
  GTP + AH2 + S-adenosyl-L-methionine = (8S)-3',8-cyclo-7,8-dihydroguanosine 5'-triphosphate + 5'-deoxyadenosine + L-methionine + A + H(+) [RHEA:49576]
